Riboflavin/FAD biosynthesis in Methanocorpusculum labreanum Z

Genome GCF_000015765.1 (Euryarchaeota); 6 of 12 orthologous groups present.

- RibD2, 5-amino-6-(5-phosphoribosylamino)uracil reductase (COG1985; EC 1.1.1.193): MLAB_RS03380 (WP_011833017.1, 225 aa), MLAB_RS04940 (WP_011833311.1, 225 aa)
- RibB, 3,4-dihydroxy-2-butanone 4-phosphate synthase (COG0108; EC 4.1.99.12): MLAB_RS02085 (WP_011832773.1, 219 aa)
- RibE, 6,7-dimethyl-8-ribityllumazine synthase (COG0054; EC 2.5.1.78): MLAB_RS02080 (WP_011832772.1, 155 aa)
- RibC, Riboflavin synthase (COG0307; EC 2.5.1.9): MLAB_RS02090 (WP_011832774.1, 216 aa)
- RifK, Archaeal riboflavin kinase (COG1339; EC 2.7.1.161): MLAB_RS08610 (WP_011833993.1, 222 aa)
- RibL, FAD synthase (COG0615; EC 2.7.7.2): MLAB_RS02150 (WP_011832785.1, 140 aa)
Not found in this genome: ribA (COG0807), gch3 (COG2429), ArfB (COG1402), RibD1 (COG0117), RibCA (COG1731), RibF1 (COG0196)
